Phytohormone action > gibberellin > modification and degradation
Ceratophyllum demersum, MapMan bin assignment (PLAZA 5.0)

Identifier: 11.6.3
Parent bin: Phytohormone action > gibberellin
Child terms with annotated genes: Phytohormone action > gibberellin > modification and degradation > SAM-dependent carboxyl methyltransferase (GAMT) (2); Phytohormone action > gibberellin > modification and degradation > gibberellin-A12 hydration enzyme (GAS2) (1); Phytohormone action > gibberellin > modification and degradation > gibberellin 2-oxidase (Ga2-Ox) (2)

Phytohormone action > gibberellin > modification and degradation > SAM-dependent carboxyl methyltransferase (GAMT) (2):
- CDE02G1647
- CDE04G1373

Phytohormone action > gibberellin > modification and degradation > gibberellin-A12 hydration enzyme (GAS2) (1):
CDE03G0183

Phytohormone action > gibberellin > modification and degradation > gibberellin 2-oxidase (Ga2-Ox) (2):
- CDE02G1186
- CDE09G0701
